Organism: Pisum sativum
Source: MapMan bin assignment (PLAZA 5.0)

Genes assigned to this bin (3):
- Psat2g146680
- Psat4g149680
- Psat5g018240

MapMan bin: Protein modification > phosphorylation > protein kinase (Aurora)
Identifier: 18.4.7
Parent bin: Protein modification > phosphorylation
